L-phenylalanine degradation in Allosphingosinicella flava

Class: Amino-acid degradation. Proteins placed by automatic annotation (unreviewed entries).

Sub-pathway: acetoacetate and fumarate from L-phenylalanine
Step 4 of 6: homogentisate 1,2-dioxygenase (EC 1.13.11.5). Genes: hmgA (IC614_06050, A0A7T2LN06)
  homogentisate + O2 = 4-maleylacetoacetate + H(+) [RHEA:15449]
